Fatty acid synthesis in Bacillus pseudofirmus OF4 (part 1 of 2)
Subsystem of AGORA2 Bacillus pseudofirmus OF4, a genome-scale metabolic model of Bacillus pseudofirmus OF4, version 2.01. It holds 149 reactions and 35 genes.

1. 3-oxoacyl-[acyl-carrier-protein] synthase (n-C12:1) (3OAS121), EC 2.3.1.41
   cis-dec-3-enoyl-[acyl-carrier protein] (n-C10:1) + H+ + Malonyl-[acyl-carrier protein] => 3-oxo-cis-dodec-5-enoyl-[acyl-carrier protein] + acyl carrier protein + CO2  (cytosol)

2. 3-oxoacyl-[acyl-carrier-protein] synthase (n-C16:1) (3OAS161), EC 2.3.1.41
   H+ + Malonyl-[acyl-carrier protein] + cis-tetradec-7-enoyl-[acyl-carrier protein] (n-C14:1) => 3-oxo-cis-palm-9-eoyl-[acyl-carrier protein] + acyl carrier protein + CO2  (cytosol)

3. 3-oxoacyl-[acyl-carrier-protein] synthase (n-C18:1) (3OAS181), EC 2.3.1.41
   H+ + cis-hexadec-9-enoyl-[acyl-carrier protein] (n-C16:1) + Malonyl-[acyl-carrier protein] => 3-oxo-cis-vacc-11-enoyl-[acyl-carrier protein] + acyl carrier protein + CO2  (cytosol)

4. 2-methylpropionyl-ACPmalonyl-[acyl-carrier-protein] C-acyltransferase (decarboxylating) (3OAS2M3), EC 2.3.1.41
   2-methylpropionyl-ACP,isobutyryl-ACP + H+ + Malonyl-[acyl-carrier protein] => 4-methyl-3-oxo-pentanoyl-ACP + acyl carrier protein + CO2  (cytosol)
   Genes: (g.1270.peg.3390 or g.1270.peg.3702) and g.1270.peg.3409

5. 4-methyl-3-oxo-pentanoyl-ACPNADP+ oxidoreductase (3OAR4M5), EC 1.1.1.100
   4-methyl-3-oxo-pentanoyl-ACP + H+ + NADPH <=> 4-methyl-3-hydroxy-pentanoyl-ACP + NADP+  (cytosol)
   Genes: g.1270.peg.3320 or g.1270.peg.1506 or g.1270.peg.1632 or g.1270.peg.2883 or g.1270.peg.2514 or g.1270.peg.2082 or g.1270.peg.2244 or g.1270.peg.3175 or g.1270.peg.358 or g.1270.peg.3816 or g.1270.peg.3265 or g.1270.peg.1204 or g.1270.peg.1700

6. 3-methylbutanoyl-ACPmalonyl-[acyl-carrier-protein] C-acyltransferase (decarboxylating) (3OAS3M4), EC 2.3.1.41
   3-methylbutanoyl-ACP,isovaleryl-ACP + H+ + Malonyl-[acyl-carrier protein] => 5-methyl-3-oxo-hexanoyl-ACP + acyl carrier protein + CO2  (cytosol)
   Genes: g.1270.peg.3409 and (g.1270.peg.3390 or g.1270.peg.3702)

7. 5-methyl-3-oxo-hexanoyl-ACPNADP+ oxidoreductase (3OAR5M6), EC 1.1.1.100
   5-methyl-3-oxo-hexanoyl-ACP + H+ + NADPH <=> 5-methyl-3-hydroxy-hexanoyl-ACP + NADP+  (cytosol)
   Genes: g.1270.peg.2514 or g.1270.peg.2082 or g.1270.peg.2244 or g.1270.peg.3175 or g.1270.peg.3320 or g.1270.peg.1506 or g.1270.peg.1632 or g.1270.peg.2883 or g.1270.peg.1700 or g.1270.peg.358 or g.1270.peg.3816 or g.1270.peg.3265 or g.1270.peg.1204

8. 5-methyl-3-hydroxy-hexanoyl-ACP hydro-lyase (3HAD5M6), EC 4.2.1.59
   5-methyl-3-hydroxy-hexanoyl-ACP => 5-methyl-trans-hex-2-enoyl-ACP + H2O  (cytosol)

9. 5mthex2eACP[c][e]:nad[c]P+ oxidoreductase (A-specific) (EAR5M6), EC 1.3.1.10
   5-methyl-trans-hex-2-enoyl-ACP + H+ + NADPH => 5-methyl-hexanoyl-ACP + NADP+  (cytosol)
   Genes: g.1270.peg.1343

10. 5-methyl-hexanoyl-ACPmalonyl-[acyl-carrier-protein] C-acyltransferase (decarboxylating) (3OAS5M6), EC 2.3.1.41
   5-methyl-hexanoyl-ACP + H+ + Malonyl-[acyl-carrier protein] => 7-methyl-3-oxo-octanoyl-ACP + acyl carrier protein + CO2  (cytosol)
   Genes: g.1270.peg.3409 and (g.1270.peg.3702 or g.1270.peg.3390)

11. 7-methyl-3-oxo-octanoyl-ACPNADP+ oxidoreductase (3OAR7M8), EC 1.1.1.100
   7-methyl-3-oxo-octanoyl-ACP + H+ + NADPH <=> 7-methyl-3-hydroxy-octanoyl-ACP + NADP+  (cytosol)
   Genes: g.1270.peg.2514 or g.1270.peg.2082 or g.1270.peg.3175 or g.1270.peg.2244 or g.1270.peg.3320 or g.1270.peg.2883 or g.1270.peg.1506 or g.1270.peg.1632 or g.1270.peg.1700 or g.1270.peg.3816 or g.1270.peg.358 or g.1270.peg.3265 or g.1270.peg.1204

12. 7-methyl-3-hydroxy-octanoyl-ACP hydro-lyase (3HAD7M8), EC 4.2.1.59
   7-methyl-3-hydroxy-octanoyl-ACP => 7-methyl-trans-oct-2-enoyl-ACP + H2O  (cytosol)

13. 7mtoct2eACP[c][e]:nad[c]P+ oxidoreductase (A-specific) (EAR7M8), EC 1.3.1.10
   7-methyl-trans-oct-2-enoyl-ACP + H+ + NADPH => 7-methyl-octanoyl-ACP + NADP+  (cytosol)
   Genes: g.1270.peg.1343

14. 7-methyl-octanoyl-ACPmalonyl-[acyl-carrier-protein] C-acyltransferase (decarboxylating) (3OAS7M8), EC 2.3.1.41
   7-methyl-octanoyl-ACP + H+ + Malonyl-[acyl-carrier protein] => 9-methyl-3-oxo-decanoyl-ACP + acyl carrier protein + CO2  (cytosol)
   Genes: (g.1270.peg.3702 or g.1270.peg.3390) and g.1270.peg.3409

15. 9-methyl-3-oxo-decanoyl-ACPNADP+ oxidoreductase (3OAR9M10), EC 1.1.1.100
   9-methyl-3-oxo-decanoyl-ACP + H+ + NADPH <=> 9-methyl-3-hydroxy-decanoyl-ACP + NADP+  (cytosol)
   Genes: g.1270.peg.2883 or g.1270.peg.1506 or g.1270.peg.1632 or g.1270.peg.3320 or g.1270.peg.3175 or g.1270.peg.2244 or g.1270.peg.2514 or g.1270.peg.2082 or g.1270.peg.3265 or g.1270.peg.1204 or g.1270.peg.3816 or g.1270.peg.358 or g.1270.peg.1700

16. 9-methyl-3-hydroxy-decanoyl-ACP hydro-lyase (3HAD9M10), EC 4.2.1.59
   9-methyl-3-hydroxy-decanoyl-ACP => 9-methyl-trans-dec-2-enoyl-ACP + H2O  (cytosol)

17. 9mtdec2eACP[c][e]:nad[c]P+ oxidoreductase (A-specific (EAR9M10), EC 1.3.1.10
   9-methyl-trans-dec-2-enoyl-ACP + H+ + NADPH => 9-methyl-decanoyl-ACP + NADP+  (cytosol)
   Genes: g.1270.peg.1343

18. 9-methyl-decanoyl-ACPmalonyl-[acyl-carrier-protein] C-acyltransferase (decarboxylating) (3OAS9M10), EC 2.3.1.41
   9-methyl-decanoyl-ACP + H+ + Malonyl-[acyl-carrier protein] => 11-methyl-3-oxo-dodecanoyl-ACP + acyl carrier protein + CO2  (cytosol)
   Genes: g.1270.peg.3409 and (g.1270.peg.3702 or g.1270.peg.3390)

19. 11-methyl-3-oxo-dodecanoyl-ACPNADP+ oxidoreductase (3OAR11M12), EC 1.1.1.100
   11-methyl-3-oxo-dodecanoyl-ACP + H+ + NADPH <=> 11-methyl-3-hydroxy-dodecanoyl-ACP + NADP+  (cytosol)
   Genes: g.1270.peg.1632 or g.1270.peg.1506 or g.1270.peg.2883 or g.1270.peg.3320 or g.1270.peg.2244 or g.1270.peg.3175 or g.1270.peg.2514 or g.1270.peg.2082 or g.1270.peg.1204 or g.1270.peg.3265 or g.1270.peg.358 or g.1270.peg.3816 or g.1270.peg.1700

20. 11-methyl-3-hydroxy-dodecanoyl-ACP hydro-lyase (3HAD11M12), EC 4.2.1.59
   11-methyl-3-hydroxy-dodecanoyl-ACP => 11-methyl-trans-dodec-2-enoyl-ACP + H2O  (cytosol)

21. 11mtddec2eACP[c][e]:nad[c]P+ oxidoreductase (A-specific) (EAR11M12), EC 1.3.1.10
   11-methyl-trans-dodec-2-enoyl-ACP + H+ + NADPH => 11-methyl-dodecanoyl-ACP + NADP+  (cytosol)
   Genes: g.1270.peg.1343

22. 11-methyl-dodecanoyl-ACPmalonyl-[acyl-carrier-protein] C-acyltransferase (decarboxylating) (3OAS11M12), EC 2.3.1.41
   11-methyl-dodecanoyl-ACP + H+ + Malonyl-[acyl-carrier protein] => 13-methyl-3-oxo-tetra-decanoyl-ACP + acyl carrier protein + CO2  (cytosol)
   Genes: g.1270.peg.3409 and (g.1270.peg.3390 or g.1270.peg.3702)

23. 13-methyl-3-oxo-tetra-decanoyl-ACPNADP+ oxidoreductase (3OAR13M14), EC 1.1.1.100
   13-methyl-3-oxo-tetra-decanoyl-ACP + H+ + NADPH <=> 13-methyl-3-hydroxy-tetra-decanoyl-ACP + NADP+  (cytosol)
   Genes: g.1270.peg.3265 or g.1270.peg.1204 or g.1270.peg.358 or g.1270.peg.3816 or g.1270.peg.1700 or g.1270.peg.1506 or g.1270.peg.1632 or g.1270.peg.2883 or g.1270.peg.3320 or g.1270.peg.2244 or g.1270.peg.3175 or g.1270.peg.2082 or g.1270.peg.2514

24. 13-methyl-3-hydroxy-tetra-decanoyl-ACP hydro-lyase (3HAD13M14), EC 4.2.1.59
   13-methyl-3-hydroxy-tetra-decanoyl-ACP => 13-methyl-trans-tetra-dec-2-enoyl-ACP + H2O  (cytosol)

25. 13mtmrs2eACP[c][e]:nad[c]P+ oxidoreductase (A-specific) (EAR13M14), EC 1.3.1.10
   13-methyl-trans-tetra-dec-2-enoyl-ACP + H+ + NADPH => 13-methyl-tetra-decanoyl-ACP + NADP+  (cytosol)
   Genes: g.1270.peg.1343

26. 13-methyl-tetra-decanoyl-ACPmalonyl-[acyl-carrier-protein] C-acyltransferase (decarboxylating) (3OAS13M14), EC 2.3.1.41
   13-methyl-tetra-decanoyl-ACP + H+ + Malonyl-[acyl-carrier protein] => 15-methyl-3-oxo-hexa-decanoyl-ACP + acyl carrier protein + CO2  (cytosol)
   Genes: g.1270.peg.3409 and (g.1270.peg.3702 or g.1270.peg.3390)

27. 15-methyl-3-oxo-hexa-decanoyl-ACPNADP+ oxidoreductase (3OAR15M16), EC 1.1.1.100
   15-methyl-3-oxo-hexa-decanoyl-ACP + H+ + NADPH <=> 15-methyl-3-hydroxy-hexa-decanoyl-ACP + NADP+  (cytosol)
   Genes: g.1270.peg.3816 or g.1270.peg.358 or g.1270.peg.1204 or g.1270.peg.3265 or g.1270.peg.1700 or g.1270.peg.3320 or g.1270.peg.2883 or g.1270.peg.1506 or g.1270.peg.1632 or g.1270.peg.2082 or g.1270.peg.2514 or g.1270.peg.3175 or g.1270.peg.2244

28. 15-methyl-3-hydroxy-hexa-decanoyl-ACP hydro-lyase (3HAD15M16), EC 4.2.1.59
   15-methyl-3-hydroxy-hexa-decanoyl-ACP => 15-methyl-trans-hexa-dec-2-enoyl-ACP + H2O  (cytosol)

29. 15mtpalm2eACP[c][e]:nad[c]P+ oxidoreductase (A-specific) (EAR15M16), EC 1.3.1.10
   15-methyl-trans-hexa-dec-2-enoyl-ACP + H+ + NADPH => 15-methyl-hexa-decanoyl-ACP + NADP+  (cytosol)
   Genes: g.1270.peg.1343

30. 15-methyl-trans-hexa-dec-2-enoyl-ACPNAD+ oxidoreductase (A-specific) (EAR15M16x), EC 1.3.1.9
   15-methyl-trans-hexa-dec-2-enoyl-ACP + H+ + NADH => 15-methyl-hexa-decanoyl-ACP + NAD+  (cytosol)
   Genes: g.1270.peg.2227

31. 13-methyl-trans-tetra-dec-2-enoyl-ACPNAD+ oxidoreductase (A-specific) (EAR13M14x), EC 1.3.1.9
   13-methyl-trans-tetra-dec-2-enoyl-ACP + H+ + NADH => 13-methyl-tetra-decanoyl-ACP + NAD+  (cytosol)
   Genes: g.1270.peg.2227

32. 11-methyl-trans-dodec-2-enoyl-ACPNAD+ oxidoreductase (A-specific) (EAR11M12x), EC 1.3.1.9
   11-methyl-trans-dodec-2-enoyl-ACP + H+ + NADH => 11-methyl-dodecanoyl-ACP + NAD+  (cytosol)
   Genes: g.1270.peg.2227

33. 9-methyl-trans-dec-2-enoyl-ACPNAD+ oxidoreductase (A-specific) (EAR9M10x), EC 1.3.1.9
   9-methyl-trans-dec-2-enoyl-ACP + H+ + NADH => 9-methyl-decanoyl-ACP + NAD+  (cytosol)
   Genes: g.1270.peg.2227

34. 7-methyl-trans-oct-2-enoyl-ACPNAD+ oxidoreductase (A-specific) (EAR7M8x), EC 1.3.1.9
   7-methyl-trans-oct-2-enoyl-ACP + H+ + NADH => 7-methyl-octanoyl-ACP + NAD+  (cytosol)
   Genes: g.1270.peg.2227

35. 5-methyl-trans-hex-2-enoyl-ACPNAD+ oxidoreductase (A-specific) (EAR5M6x), EC 1.3.1.9
   5-methyl-trans-hex-2-enoyl-ACP + H+ + NADH => 5-methyl-hexanoyl-ACP + NAD+  (cytosol)
   Genes: g.1270.peg.2227

36. 4-methyl-3-oxo-hexanoyl-ACPmalonyl-[acyl-carrier-protein] C-acyltransferase (decarboxylating) (3OAS4M3O6), EC 2.3.1.41
   2-methylbutanoyl-ACP,2-methylbutyryl-ACP + H+ + Malonyl-[acyl-carrier protein] => 4-methyl-3-oxo-hexanoyl-ACP + acyl carrier protein + CO2  (cytosol)
   Genes: (g.1270.peg.3390 or g.1270.peg.3702) and g.1270.peg.3409

37. 4-methyl-3-oxo-hexanoyl-ACPNADP+ oxidoreductase (3OAR4M6), EC 1.1.1.100
   4-methyl-3-oxo-hexanoyl-ACP + H+ + NADPH <=> 4-methyl-3-hydroxy-hexanoyl-ACP + NADP+  (cytosol)
   Genes: g.1270.peg.1700 or g.1270.peg.358 or g.1270.peg.3816 or g.1270.peg.1204 or g.1270.peg.3265 or g.1270.peg.2514 or g.1270.peg.2082 or g.1270.peg.2244 or g.1270.peg.3175 or g.1270.peg.3320 or g.1270.peg.1632 or g.1270.peg.1506 or g.1270.peg.2883

38. 4-methyl-3-hydroxy-hexanoyl-ACP hydro-lyase (3HAD4M6), EC 4.2.1.59
   4-methyl-3-hydroxy-hexanoyl-ACP => 4-methyl-trans-hex-2-enoyl-ACP + H2O  (cytosol)

39. 4mthex2eACP[c][e]:nad[c]P+ oxidoreductase (A-specific) (EAR4M6), EC 1.3.1.10
   4-methyl-trans-hex-2-enoyl-ACP + H+ + NADPH => 4-methyl-hexanoyl-ACP + NADP+  (cytosol)
   Genes: g.1270.peg.1343

40. 4-methyl-hexanoyl-ACPmalonyl-[acyl-carrier-protein] C-acyltransferase (decarboxylating) (3OAS4M6), EC 2.3.1.41
   4-methyl-hexanoyl-ACP + H+ + Malonyl-[acyl-carrier protein] => 6-methyl-3-oxo-octanoyl-ACP + acyl carrier protein + CO2  (cytosol)
   Genes: g.1270.peg.3409 and (g.1270.peg.3702 or g.1270.peg.3390)

41. 6-methyl-3-oxo-octanoyl-ACPNADP+ oxidoreductase (3OAR6M8), EC 1.1.1.100
   6-methyl-3-oxo-octanoyl-ACP + H+ + NADPH <=> 6-methyl-3-hydroxy-octanoyl-ACP + NADP+  (cytosol)
   Genes: g.1270.peg.2514 or g.1270.peg.2082 or g.1270.peg.3175 or g.1270.peg.2244 or g.1270.peg.3320 or g.1270.peg.2883 or g.1270.peg.1632 or g.1270.peg.1506 or g.1270.peg.1700 or g.1270.peg.3816 or g.1270.peg.358 or g.1270.peg.3265 or g.1270.peg.1204

42. 6-methyl-3-hydroxy-octanoyl-ACP hydro-lyase (3HAD6M8), EC 4.2.1.59
   6-methyl-3-hydroxy-octanoyl-ACP => 6-methyl-trans-oct-2-enoyl-ACP + H2O  (cytosol)

43. 6mtoct2eACP[c][e]:nad[c]P+ oxidoreductase (A-specific) (EAR6M8), EC 1.3.1.10
   6-methyl-trans-oct-2-enoyl-ACP + H+ + NADPH => 6-methyl-octanoyl-ACP + NADP+  (cytosol)
   Genes: g.1270.peg.1343

44. 6-methyl-octanoyl-ACPmalonyl-[acyl-carrier-protein] C-acyltransferase (decarboxylating) (3OAS6M8), EC 2.3.1.41
   6-methyl-octanoyl-ACP + H+ + Malonyl-[acyl-carrier protein] => 8-methyl-3-oxo-decanoyl-ACP + acyl carrier protein + CO2  (cytosol)
   Genes: (g.1270.peg.3390 or g.1270.peg.3702) and g.1270.peg.3409

45. 8-methyl-3-oxo-decanoyl-ACPNADP+ oxidoreductase (3OAR8M10), EC 1.1.1.100
   8-methyl-3-oxo-decanoyl-ACP + H+ + NADPH <=> 8-methyl-3-hydroxy-decanoyl-ACP + NADP+  (cytosol)
   Genes: g.1270.peg.3816 or g.1270.peg.358 or g.1270.peg.3265 or g.1270.peg.1204 or g.1270.peg.1700 or g.1270.peg.3320 or g.1270.peg.2883 or g.1270.peg.1632 or g.1270.peg.1506 or g.1270.peg.2514 or g.1270.peg.2082 or g.1270.peg.3175 or g.1270.peg.2244

46. 8-methyl-3-hydroxy-decanoyl-ACP hydro-lyase (3HAD8M10), EC 4.2.1.59
   8-methyl-3-hydroxy-decanoyl-ACP => 8-methyl-trans-dec-2-enoyl-ACP + H2O  (cytosol)

47. 8mtdec2eACP[c][e]:nad[c]P+ oxidoreductase (A-specific) (EAR8M10), EC 1.3.1.10
   8-methyl-trans-dec-2-enoyl-ACP + H+ + NADPH => 8-methyl-decanoyl-ACP + NADP+  (cytosol)
   Genes: g.1270.peg.1343

48. 8-methyl-decanoyl-ACPmalonyl-[acyl-carrier-protein] C-acyltransferase (decarboxylating) (3OAS8M10), EC 2.3.1.41
   8-methyl-decanoyl-ACP + H+ + Malonyl-[acyl-carrier protein] => 10-methyl-3-oxo-dodecanoyl-ACP + acyl carrier protein + CO2  (cytosol)
   Genes: (g.1270.peg.3702 or g.1270.peg.3390) and g.1270.peg.3409

49. 10-methyl-3-oxo-dodecanoyl-ACPNADP+ oxidoreductase (3OAR10M12), EC 1.1.1.100
   10-methyl-3-oxo-dodecanoyl-ACP + H+ + NADPH <=> 10-methyl-3-hydroxy-dodecanoyl-ACP + NADP+  (cytosol)
   Genes: g.1270.peg.3175 or g.1270.peg.2244 or g.1270.peg.2514 or g.1270.peg.2082 or g.1270.peg.2883 or g.1270.peg.1632 or g.1270.peg.1506 or g.1270.peg.3320 or g.1270.peg.1700 or g.1270.peg.1204 or g.1270.peg.3265 or g.1270.peg.3816 or g.1270.peg.358

50. 10-methyl-3-hydroxy-dodecanoyl-ACP hydro-lyase (3HAD10M12), EC 4.2.1.59
   10-methyl-3-hydroxy-dodecanoyl-ACP => 10-methyl-trans-dodec-2-enoyl-ACP + H2O  (cytosol)

51. 10mtddec2eACP[c][e]:nad[c]P+ oxidoreductase (A-specific) (EAR10M12), EC 1.3.1.10
   10-methyl-trans-dodec-2-enoyl-ACP + H+ + NADPH => 10-methyl-dodecanoyl-ACP + NADP+  (cytosol)
   Genes: g.1270.peg.1343

52. 10-methyl-dodecanoyl-ACPmalonyl-[acyl-carrier-protein] C-acyltransferase (decarboxylating) (3OAS10M12), EC 2.3.1.41
   10-methyl-dodecanoyl-ACP + H+ + Malonyl-[acyl-carrier protein] => 12-methyl-3-oxo-tetra-decanoyl-ACP + acyl carrier protein + CO2  (cytosol)
   Genes: g.1270.peg.3409 and (g.1270.peg.3390 or g.1270.peg.3702)

53. 12-methyl-3-oxo-tetra-decanoyl-ACPNADP+ oxidoreductase (3OAR12M14), EC 1.1.1.100
   12-methyl-3-oxo-tetra-decanoyl-ACP + H+ + NADPH <=> 12-methyl-3-hydroxy-tetra-decanoyl-ACP + NADP+  (cytosol)
   Genes: g.1270.peg.1700 or g.1270.peg.1204 or g.1270.peg.3265 or g.1270.peg.358 or g.1270.peg.3816 or g.1270.peg.2244 or g.1270.peg.3175 or g.1270.peg.2082 or g.1270.peg.2514 or g.1270.peg.1632 or g.1270.peg.1506 or g.1270.peg.2883 or g.1270.peg.3320

54. 12-methyl-3-hydroxy-tetra-decanoyl-ACP hydro-lyase (3HAD12M14), EC 4.2.1.59
   12-methyl-3-hydroxy-tetra-decanoyl-ACP => 12-methyl-trans-tetra-dec-2-enoyl-ACP + H2O  (cytosol)

55. 12mtmrs2eACP[c][e]:nad[c]P+ oxidoreductase (A-specific) (EAR12M14), EC 1.3.1.10
   12-methyl-trans-tetra-dec-2-enoyl-ACP + H+ + NADPH => 12-methyl-tetra-decanoyl-ACP + NADP+  (cytosol)
   Genes: g.1270.peg.1343

56. 12-methyl-tetra-decanoyl-ACPmalonyl-[acyl-carrier-protein] C-acyltransferase (decarboxylating) (3OAS12M14), EC 2.3.1.41
   12-methyl-tetra-decanoyl-ACP + H+ + Malonyl-[acyl-carrier protein] => 14-methyl-3-oxo-hexa-decanoyl-ACP + acyl carrier protein + CO2  (cytosol)
   Genes: g.1270.peg.3409 and (g.1270.peg.3702 or g.1270.peg.3390)

57. 14-methyl-3-oxo-hexa-decanoyl-ACPNADP+ oxidoreductase (3OAR14M16), EC 1.1.1.100
   14-methyl-3-oxo-hexa-decanoyl-ACP + H+ + NADPH <=> 14-methyl-3-hydroxy-hexa-decanoyl-ACP + NADP+  (cytosol)
   Genes: g.1270.peg.2883 or g.1270.peg.1632 or g.1270.peg.1506 or g.1270.peg.3320 or g.1270.peg.3175 or g.1270.peg.2244 or g.1270.peg.2082 or g.1270.peg.2514 or g.1270.peg.1204 or g.1270.peg.3265 or g.1270.peg.3816 or g.1270.peg.358 or g.1270.peg.1700

58. 14-methyl-3-hydroxy-hexa-decanoyl-ACP hydro-lyase (3HAD14M16), EC 4.2.1.59
   14-methyl-3-hydroxy-hexa-decanoyl-ACP => 14-methyl-trans-hexa-dec-2-enoyl-ACP + H2O  (cytosol)

59. 14mtpalm2eACP[c][e]:nad[c]P+ oxidoreductase (A-specific) (EAR14M16), EC 1.3.1.10
   14-methyl-trans-hexa-dec-2-enoyl-ACP + H+ + NADPH => 14-methyl-hexa-decanoyl-ACP + NADP+  (cytosol)
   Genes: g.1270.peg.1343

60. 14-methyl-trans-hexa-dec-2-enoyl-ACPNAD+ oxidoreductase (A-specific) (EAR14M16x), EC 1.3.1.9
   14-methyl-trans-hexa-dec-2-enoyl-ACP + H+ + NADH => 14-methyl-hexa-decanoyl-ACP + NAD+  (cytosol)
   Genes: g.1270.peg.2227

61. 12-methyl-trans-tetra-dec-2-enoyl-ACPNAD+ oxidoreductase (A-specific) (EAR12M14x), EC 1.3.1.9
   12-methyl-trans-tetra-dec-2-enoyl-ACP + H+ + NADH => 12-methyl-tetra-decanoyl-ACP + NAD+  (cytosol)
   Genes: g.1270.peg.2227

62. 10-methyl-trans-dodec-2-enoyl-ACPNAD+ oxidoreductase (A-specific) (EAR10M12x), EC 1.3.1.9
   10-methyl-trans-dodec-2-enoyl-ACP + H+ + NADH => 10-methyl-dodecanoyl-ACP + NAD+  (cytosol)
   Genes: g.1270.peg.2227

63. 8-methyl-trans-dec-2-enoyl-ACPNAD+ oxidoreductase (A-specific) (EAR8M10x), EC 1.3.1.9
   8-methyl-trans-dec-2-enoyl-ACP + H+ + NADH => 8-methyl-decanoyl-ACP + NAD+  (cytosol)
   Genes: g.1270.peg.2227

64. 6-methyl-trans-oct-2-enoyl-ACPNAD+ oxidoreductase (A-specific) (EAR6M8x), EC 1.3.1.9
   6-methyl-trans-oct-2-enoyl-ACP + H+ + NADH => 6-methyl-octanoyl-ACP + NAD+  (cytosol)
   Genes: g.1270.peg.2227

65. 4-methyl-trans-hex-2-enoyl-ACPNAD+ oxidoreductase (A-specific) (EAR4M6x), EC 1.3.1.9
   4-methyl-trans-hex-2-enoyl-ACP + H+ + NADH => 4-methyl-hexanoyl-ACP + NAD+  (cytosol)
   Genes: g.1270.peg.2227

66. enoyl-[acyl-carrier-protein] reductase (NADH) (n-C10:0) (EAR100x), EC 1.3.1.9
   H+ + NADH + trans-Dec-2-enoyl-[acyl-carrier protein] => Decanoyl-ACP (n-C10:0ACP) + NAD+  (cytosol)
   Genes: g.1270.peg.2227

67. 3-oxoacyl-[acyl-carrier-protein] synthase (n-C12:0) (3OAS120), EC 2.3.1.41
   Decanoyl-ACP (n-C10:0ACP) + H+ + Malonyl-[acyl-carrier protein] => 3-Oxododecanoyl-[acyl-carrier protein] + acyl carrier protein + CO2  (cytosol)
   Genes: (g.1270.peg.3702 or g.1270.peg.3390) and g.1270.peg.3409

68. 3-oxoacyl-[acyl-carrier-protein] reductase (n-C12:0) (3OAR120), EC 1.1.1.100
   3-Oxododecanoyl-[acyl-carrier protein] + H+ + NADPH <=> (R)-3-Hydroxydodecanoyl-[acyl-carrier protein] + NADP+  (cytosol)
   Genes: g.1270.peg.358 or g.1270.peg.3816 or g.1270.peg.1204 or g.1270.peg.3265 or g.1270.peg.1700 or g.1270.peg.3320 or g.1270.peg.1506 or g.1270.peg.1632 or g.1270.peg.2883 or g.1270.peg.2514 or g.1270.peg.2082 or g.1270.peg.2244 or g.1270.peg.3175

69. enoyl-[acyl-carrier-protein] reductase (NADPH) (n-C10:0) (EAR100y), EC 1.3.1.10
   H+ + NADPH + trans-Dec-2-enoyl-[acyl-carrier protein] => Decanoyl-ACP (n-C10:0ACP) + NADP+  (cytosol)
   Genes: g.1270.peg.1343

70. 10mtundec2eACP[c][e]:nad[c]P+ oxidoreductase (A-specific) (EAR10M11), EC 1.3.1.10
   10-methyl-trans-undec-2-enoyl-ACP + H+ + NADPH => 10-methyl-undecanoyl-ACP + NADP+  (cytosol)
   Genes: g.1270.peg.1343

71. 10-methyl-undecanoyl-ACPmalonyl-[acyl-carrier-protein] C-acyltransferase (decarboxylating) (3OAS10M11), EC 2.3.1.41
   10-methyl-undecanoyl-ACP + H+ + Malonyl-[acyl-carrier protein] => 12-methyl-3-oxo-tridecanoyl-ACP + acyl carrier protein + CO2  (cytosol)
   Genes: g.1270.peg.3409 and (g.1270.peg.3702 or g.1270.peg.3390)

72. 12-methyl-3-oxo-tridecanoyl-ACPNADP+ oxidoreductase (3OAR12M13), EC 1.1.1.100
   12-methyl-3-oxo-tridecanoyl-ACP + H+ + NADPH <=> 12-methyl-3-hydroxy-tridecanoyl-ACP + NADP+  (cytosol)
   Genes: g.1270.peg.3320 or g.1270.peg.2883 or g.1270.peg.1632 or g.1270.peg.1506 or g.1270.peg.2082 or g.1270.peg.2514 or g.1270.peg.3175 or g.1270.peg.2244 or g.1270.peg.3816 or g.1270.peg.358 or g.1270.peg.3265 or g.1270.peg.1204 or g.1270.peg.1700

73. 10-methyl-trans-undec-2-enoyl-ACPNAD+ oxidoreductase (A-specific) (EAR10M11x), EC 1.3.1.9
   10-methyl-trans-undec-2-enoyl-ACP + H+ + NADH => 10-methyl-undecanoyl-ACP + NAD+  (cytosol)
   Genes: g.1270.peg.2227

74. enoyl-[acyl-carrier-protein] reductase (NADH) (n-C12:0) (EAR120x), EC 1.3.1.9
   H+ + NADH + trans-Dodec-2-enoyl-[acyl-carrier protein] => Dodecanoyl-ACP (n-C12:0ACP) + NAD+  (cytosol)
   Genes: g.1270.peg.2227

75. 3-oxoacyl-[acyl-carrier-protein] synthase (n-C14:0) (3OAS140), EC 2.3.1.41
   Dodecanoyl-ACP (n-C12:0ACP) + H+ + Malonyl-[acyl-carrier protein] => 3-Oxotetradecanoyl-[acyl-carrier protein] + acyl carrier protein + CO2  (cytosol)
   Genes: (g.1270.peg.3702 or g.1270.peg.3390) and g.1270.peg.3409

76. 3-oxoacyl-[acyl-carrier-protein] reductase (n-C14:0) (3OAR140), EC 1.1.1.100
   3-Oxotetradecanoyl-[acyl-carrier protein] + H+ + NADPH <=> (R)-3-Hydroxytetradecanoyl-[acyl-carrier protein] + NADP+  (cytosol)
   Genes: g.1270.peg.1700 or g.1270.peg.358 or g.1270.peg.3816 or g.1270.peg.3265 or g.1270.peg.1204 or g.1270.peg.2514 or g.1270.peg.2082 or g.1270.peg.2244 or g.1270.peg.3175 or g.1270.peg.3320 or g.1270.peg.1632 or g.1270.peg.1506 or g.1270.peg.2883

77. enoyl-[acyl-carrier-protein] reductase (NADPH) (n-C12:0) (EAR120y), EC 1.3.1.10
   H+ + NADPH + trans-Dodec-2-enoyl-[acyl-carrier protein] => Dodecanoyl-ACP (n-C12:0ACP) + NADP+  (cytosol)
   Genes: g.1270.peg.1343